5-phospho-alpha-D-ribose 1-diphosphate biosynthesis in Vibrio fortis

Class: Metabolic intermediate biosynthesis. Proteins placed by automatic annotation (unreviewed entries).

Sub-pathway: 5-phospho-alpha-D-ribose 1-diphosphate from D-ribose 5-phosphate (route I)
Step 1 of 1: ribose-phosphate diphosphokinase (EC 2.7.6.1). Genes: prs (VFDL14_07845, A0A066UU50)
  D-ribose 5-phosphate + ATP = 5-phospho-alpha-D-ribose 1-diphosphate + AMP + H(+) [RHEA:15609]

Not placed at a step:
Member: phosphopentomutase (EC 5.4.2.7). Genes: deoB (VFDL14_16295, A0A066UM32)
  alpha-D-ribose 1-phosphate = D-ribose 5-phosphate [RHEA:18793]
  2-deoxy-alpha-D-ribose 1-phosphate = 2-deoxy-D-ribose 5-phosphate [RHEA:27658]
